Peptidoglycan recycling in Marinobacter halophilus

Class: Cell wall biogenesis. Proteins placed by automatic annotation (unreviewed entries).

Member: anhydro-N-acetylmuramic acid kinase (EC 2.7.1.170). Genes: anmK (C7H08_02750, A0A2T1KK22)
  1,6-anhydro-N-acetyl-beta-muramate + ATP + H2O = N-acetyl-D-muramate 6-phosphate + ADP + H(+) [RHEA:24952]
Member: UDP-N-acetylmuramate L-alanyl-gamma-D-glutamyl-meso-2,6-diaminoheptanedioate ligase (EC 6.3.2.45). Genes: mpl (C7H08_12825, A0A2T1KB40)
  UDP-N-acetyl-alpha-D-muramate + L-alanyl-gamma-D-glutamyl-meso-2,6-diaminopimelate + ATP = UDP-N-acetyl-alpha-D-muramoyl-L-alanyl-gamma-D-glutamyl-meso-2,6-diaminopimelate + ADP + phosphate + H(+) [RHEA:29563]
